Organism: Vaccinium macrocarpon
Source: MapMan bin assignment (PLAZA 5.0)

Genes assigned to this bin (1):
- vmacro07671

MapMan bin: Enzyme classification > EC_2 transferases > EC_2.6 transferase transferring nitrogenous group
Identifier: 50.2.6
Parent bin: Enzyme classification > EC_2 transferases
